Organism: Raphanus sativus
Source: PlantRegMap
Method: promoter motif matches that lie in conserved elements or pass the FunTFBS conservation filter

Targets with a functional binding site (FunTFBS) (8):
Rsa1.0_00129.1_g00014.1, Rsa1.0_00898.1_g00010.1, Rsa1.0_01643.1_g00006.1, Rsa1.0_02272.1_g00005.1, Rsa1.0_02723.1_g00004.1, Rsa1.0_03809.1_g00003.1, Rsa1.0_03832.1_g00002.1, Rsa1.0_05581.1_g00002.1

Targets with a motif in a conserved element (93):
Rsa1.0_03971.1_g00005.1, Rsa1.0_00635.1_g00013.1, Rsa1.0_00820.1_g00010.1, Rsa1.0_00056.1_g00019.1, Rsa1.0_00019.1_g00026.1, Rsa1.0_00087.1_g00027.1, Rsa1.0_02254.1_g00005.1, Rsa1.0_00500.1_g00007.1, Rsa1.0_04502.1_g00001.1, Rsa1.0_06417.1_g00001.1, Rsa1.0_00708.1_g00007.1, Rsa1.0_05340.1_g00003.1, Rsa1.0_02142.1_g00003.1, Rsa1.0_02719.1_g00003.1, Rsa1.0_02926.1_g00003.1, Rsa1.0_00050.1_g00007.1, Rsa1.0_00308.1_g00006.1, Rsa1.0_01952.1_g00005.1, Rsa1.0_05342.1_g00001.1, Rsa1.0_00324.1_g00025.1, Rsa1.0_04161.1_g00004.1, Rsa1.0_00121.1_g00042.1, Rsa1.0_00154.1_g00024.1, Rsa1.0_03329.1_g00001.1, Rsa1.0_00019.1_g00016.1,
Rsa1.0_02807.1_g00004.1, Rsa1.0_00015.1_g00028.1, Rsa1.0_00216.1_g00008.1, Rsa1.0_00356.1_g00009.1, Rsa1.0_03356.1_g00003.1, Rsa1.0_00877.1_g00005.1, Rsa1.0_01758.1_g00008.1, Rsa1.0_00034.1_g00017.1, Rsa1.0_03503.1_g00004.1, Rsa1.0_00275.1_g00010.1, Rsa1.0_03567.1_g00005.1, Rsa1.0_03099.1_g00001.1, Rsa1.0_04960.1_g00002.1, Rsa1.0_04883.1_g00002.1, Rsa1.0_00458.1_g00005.1, Rsa1.0_00728.1_g00016.1, Rsa1.0_00554.1_g00009.1, Rsa1.0_00578.1_g00004.1, Rsa1.0_01729.1_g00009.1, Rsa1.0_00688.1_g00008.1, Rsa1.0_01932.1_g00006.1, Rsa1.0_00224.1_g00013.1, Rsa1.0_05033.1_g00002.1, Rsa1.0_01976.1_g00006.1, Rsa1.0_06174.1_g00001.1,
Rsa1.0_00104.1_g00038.1, Rsa1.0_00107.1_g00020.1, Rsa1.0_00034.1_g00005.1, Rsa1.0_00645.1_g00022.1, Rsa1.0_00502.1_g00009.1, Rsa1.0_03971.1_g00006.1, Rsa1.0_01346.1_g00003.1, Rsa1.0_00881.1_g00005.1, Rsa1.0_00431.1_g00008.1, Rsa1.0_00254.1_g00018.1, Rsa1.0_01519.1_g00011.1, Rsa1.0_00950.1_g00006.1, Rsa1.0_02252.1_g00002.1, Rsa1.0_00713.1_g00012.1, Rsa1.0_00174.1_g00016.1, Rsa1.0_01105.1_g00001.1, Rsa1.0_03337.1_g00002.1, Rsa1.0_00065.1_g00004.1, Rsa1.0_00131.1_g00065.1, Rsa1.0_02821.1_g00001.1, Rsa1.0_02346.1_g00003.1, Rsa1.0_00748.1_g00018.1, Rsa1.0_00009.1_g00030.1, Rsa1.0_01221.1_g00013.1, Rsa1.0_02898.1_g00002.1,
Rsa1.0_01103.1_g00006.1, Rsa1.0_05139.1_g00001.1, Rsa1.0_00082.1_g00035.1, Rsa1.0_00104.1_g00039.1, Rsa1.0_00950.1_g00007.1, Rsa1.0_01768.1_g00008.1, Rsa1.0_00177.1_g00018.1, Rsa1.0_00224.1_g00025.1, Rsa1.0_01103.1_g00005.1, Rsa1.0_00552.1_g00002.1, Rsa1.0_00578.1_g00002.1, Rsa1.0_00356.1_g00006.1, Rsa1.0_00581.1_g00018.1, Rsa1.0_03188.1_g00003.1, Rsa1.0_00320.1_g00003.1, Rsa1.0_00356.1_g00010.1, Rsa1.0_00977.1_g00020.1, Rsa1.0_00670.1_g00005.1

Regulon: Rsa1.0_00324.1_g00001.1 targets
